Type IV secretion system in Meiothermus ruber DSM 1279

Genome GCF_000024425.1 (Deinococcota); 2 of 18 orthologous groups present.

- VirB4, Type IV secretion system ATPase VirB4 (COG3451): MRUB_RS02635 (WP_015586354.1, 837 aa)
- VirD4, Type IV secretion/DNA transfer system ATPase VirD4/TraG/TraD (COG3505): MRUB_RS02655 (WP_013012816.1, 761 aa)
Not found in this genome: VirB1 (COG6031), VirB2 (COG3838), VirB3 (COG3702), VirB5 (COG6032), VirB6 (COG3704), VirB7 (COG6033), VirB8 (COG3736), VirB9 (COG3504), VirB10 (COG2948), VirB11 (COG0630), VirD2 (COG3843), VirJ (COG3946), TraF (COG4959), TrbD (COG5268), TrbF (COG3701), TrbL (COG3846)
